# Styrene degradation - Janibacter alittae
KEGG pathway jai00643
Organism: Janibacter alittae (Prokaryotes > Bacteria > Actinomycetota > Janibacter)
Derived from the reference map by orthology, which does not show that the pathway is active here.
Only part of this genome's gene assignments is listed here.
Class: Metabolism > Xenobiotics biodegradation and metabolism

Reactions
- 4-Fumarylacetoacetate => Fumarate + Acetoacetate. Acetoacetate + Fumarate <=> 4-Fumarylacetoacetate + H2O (R01364, EC 3.7.1.2). Catalysed by fumarylacetoacetase: fahA (V1351_06085).
